# Lipoic acid metabolism - Caldicellulosiruptor bescii
KEGG pathway ate00785
Organism: Caldicellulosiruptor bescii (Prokaryotes > Bacteria > other Bacillota > Caldicellulosiruptor)
Projected from a reference pathway through KEGG orthologs, so not all of it need apply to this organism.
Class: Metabolism > Metabolism of cofactors and vitamins

## Lipoic acid biosynthesis, plants and bacteria, octanoyl-ACP => dihydrolipoyl-E2/H (module M00881, complete in this genome)
Step 1: Octanoyl-[acp] => [Lipoyl-carrier protein E2]-N6-octanoyl-L-lysine. Octanoyl-[acp] + Lipoyl-carrier protein E2 <=> [Lipoyl-carrier protein E2]-N6-octanoyl-L-lysine + Acyl-carrier protein (R12427, EC 2.3.1.181). Catalysed by lipoyl(octanoyl) transferase: Athe_0700.
Step 2: [Lipoyl-carrier protein E2]-N6-octanoyl-L-lysine => Enzyme N6-(dihydrolipoyl)lysine. [Lipoyl-carrier protein E2]-N6-octanoyl-L-lysine + [Fe-S] cluster scaffold protein carrying a [4Fe-4S]2+ cluster + 2 S-Adenosyl-L-methionine + 2 Reduced [2Fe-2S] ferredoxin + 8 H+ <=> Enzyme N6-(dihydrolipoyl)lysine + [Fe-S] cluster scaffold protein + 2 Hydrogen sulfide + 4 Fe2+ + 2 L-Methionine + 2 5'-Deoxyadenosine + 2 Oxidized [2Fe-2S] ferredoxin (R12423, EC 2.8.1.8). Catalysed by lipoyl synthase: Athe_0701.
Step 3: From the substrate of step 1: Octanoyl-[acp] => [Glycine cleavage system H]-N6-octanoyl-L-lysine. Octanoyl-[acp] + Glycine cleavage system H <=> [Glycine cleavage system H]-N6-octanoyl-L-lysine + Acyl-carrier protein (R12428, EC 2.3.1.181). Catalysed by lipoyl(octanoyl) transferase: Athe_0700.
Step 4: [Glycine cleavage system H]-N6-octanoyl-L-lysine => Dihydrolipoylprotein. [Glycine cleavage system H]-N6-octanoyl-L-lysine + [Fe-S] cluster scaffold protein carrying a [4Fe-4S]2+ cluster + 2 S-Adenosyl-L-methionine + 2 Reduced [2Fe-2S] ferredoxin + 8 H+ <=> Dihydrolipoylprotein + [Fe-S] cluster scaffold protein + 2 Hydrogen sulfide + 4 Fe2+ + 2 L-Methionine + 2 5'-Deoxyadenosine + 2 Oxidized [2Fe-2S] ferredoxin (R12424, EC 2.8.1.8). Catalysed by lipoyl synthase: Athe_0701.

## Further reactions
[Dihydrolipoyllysine-residue acetyltransferase] S-acetyldihydrolipoyllysine => Acetyl-CoA + Enzyme N6-(dihydrolipoyl)lysine. Acetyl-CoA + Enzyme N6-(dihydrolipoyl)lysine <=> CoA + [Dihydrolipoyllysine-residue acetyltransferase] S-acetyldihydrolipoyllysine (R02569, EC 2.3.1.12). Catalysed by pyruvate dehydrogenase E2 component (dihydrolipoyllysine-residue acetyltransferase): Athe_0702.
Enzyme N6-(dihydrolipoyl)lysine <=> Enzyme N6-(lipoyl)lysine. Enzyme N6-(dihydrolipoyl)lysine + NAD+ <=> Enzyme N6-(lipoyl)lysine + NADH + H+ (R07618, EC 1.8.1.4). Catalysed by dihydrolipoyl dehydrogenase: Athe_0703.
Dihydrolipoylprotein <=> Lipoylprotein. Dihydrolipoylprotein + NAD+ <=> Lipoylprotein + NADH + H+ (R03815, EC 1.8.1.4). Catalysed by dihydrolipoyl dehydrogenase: Athe_0703.
Links Thiamin diphosphate + 3-Methyl-2-oxobutanoic acid and 2-Methyl-1-hydroxypropyl-ThPP. 3-Methyl-2-oxobutanoic acid + Thiamin diphosphate <=> 2-Methyl-1-hydroxypropyl-ThPP + CO2 (R07599, EC 1.2.4.4). Catalysed by 2-oxoisovalerate dehydrogenase E1 component: Athe_0704.
Links 2-Methyl-1-hydroxypropyl-ThPP + Enzyme N6-(lipoyl)lysine and Thiamin diphosphate + [Dihydrolipoyllysine-residue (2-methylpropanoyl)transferase] S-(2-methylpropanoyl)dihydrolipoyllysine. 2-Methyl-1-hydroxypropyl-ThPP + Enzyme N6-(lipoyl)lysine <=> [Dihydrolipoyllysine-residue (2-methylpropanoyl)transferase] S-(2-methylpropanoyl)dihydrolipoyllysine + Thiamin diphosphate (R07600, EC 1.2.4.4). Catalysed by 2-oxoisovalerate dehydrogenase E1 component: Athe_0704.
Links Thiamin diphosphate + 4-Methyl-2-oxopentanoate and 3-Methyl-1-hydroxybutyl-ThPP. 4-Methyl-2-oxopentanoate + Thiamin diphosphate <=> 3-Methyl-1-hydroxybutyl-ThPP + CO2 (R07601, EC 1.2.4.4). Catalysed by 2-oxoisovalerate dehydrogenase E1 component: Athe_0704.
Links 3-Methyl-1-hydroxybutyl-ThPP + Enzyme N6-(lipoyl)lysine and Thiamin diphosphate + [Dihydrolipoyllysine-residue (2-methylpropanoyl)transferase] S-(3-methylbutanoyl)dihydrolipoyllysine. 3-Methyl-1-hydroxybutyl-ThPP + Enzyme N6-(lipoyl)lysine <=> [Dihydrolipoyllysine-residue (2-methylpropanoyl)transferase] S-(3-methylbutanoyl)dihydrolipoyllysine + Thiamin diphosphate (R07602, EC 1.2.4.4). Catalysed by 2-oxoisovalerate dehydrogenase E1 component: Athe_0704.
Links Thiamin diphosphate + (S)-3-Methyl-2-oxopentanoic acid and 2-Methyl-1-hydroxybutyl-ThPP. (S)-3-Methyl-2-oxopentanoic acid + Thiamin diphosphate <=> 2-Methyl-1-hydroxybutyl-ThPP + CO2 (R07603, EC 1.2.4.4). Catalysed by 2-oxoisovalerate dehydrogenase E1 component: Athe_0704.
Links 2-Methyl-1-hydroxybutyl-ThPP + Enzyme N6-(lipoyl)lysine and Thiamin diphosphate + [Dihydrolipoyllysine-residue (2-methylpropanoyl)transferase] S-(2-methylbutanoyl)dihydrolipoyllysine. 2-Methyl-1-hydroxybutyl-ThPP + Enzyme N6-(lipoyl)lysine <=> [Dihydrolipoyllysine-residue (2-methylpropanoyl)transferase] S-(2-methylbutanoyl)dihydrolipoyllysine + Thiamin diphosphate (R07604, EC 1.2.4.4). Catalysed by 2-oxoisovalerate dehydrogenase E1 component: Athe_0704.

## Modules complete in this genome
Pyruvate oxidation, pyruvate => acetyl-CoA (M00307)
Lipoic acid biosynthesis, plants and bacteria, octanoyl-ACP => dihydrolipoyl-E2/H (M00881)
